One subsystem of AGORA2 Acinetobacter pittii IEC338SC, a genome-scale metabolic model of Acinetobacter pittii IEC338SC, version 2.01: 30 reactions and 11 genes.

- D-Arabinose 5-phosphate + H2O + Phosphoenolpyruvate <=> 3-Deoxy-D-manno-octulosonate 8-phosphate + phosphate in the cytosol. 3-deoxy-D-manno-octulosonic-acid 8-phosphate synthease, reversible (EC 2.5.1.55), encoded by Acinetobacter_pittii_IEC338SC__.RAST.CDS.2491. MetaNetX MNXR3176.
- H2O + 3-Deoxy-D-manno-octulosonate 8-phosphate => 3-Deoxy-D-manno-2-octulosonate + phosphate in the cytosol. 3-deoxy-manno-octulosonate-8-phosphatase (EC 3.1.3.45), encoded by Acinetobacter_pittii_IEC338SC__.RAST.CDS.1689. MetaNetX MNXR3175.
- CTP + 3-Deoxy-D-manno-2-octulosonate => CMP-3-deoxy-D-manno-octulosonate + Diphosphate in the cytosol. 3-deoxy-manno-octulosonate cytidylyltransferase (EC 2.7.7.38), encoded by Acinetobacter_pittii_IEC338SC__.RAST.CDS.2088. MetaNetX MNXR69298.
- CMP-3-deoxy-D-manno-octulosonate + KDO-lipid IV(A) <=> CMP + H+ + KDO(2)-lipid IV(A) in the cytosol. 3-deoxy-D-manno-octulosonic acid transferase (EC 2.4.99.13), no gene assigned. MetaNetX MNXR3620.
- Dodecanoyl-ACP (n-C12:0ACP) + KDO(2)-lipid IV(A) => acyl carrier protein + KDO(2)-lipid IV(A) with laurate in the cytosol. Endotoxin Synthesis (lauroyl transferase) (EC 2.3.1.-), encoded by Acinetobacter_pittii_IEC338SC__.RAST.CDS.3355 or Acinetobacter_pittii_IEC338SC__.RAST.CDS.874 or Acinetobacter_pittii_IEC338SC__.RAST.CDS.1653. MetaNetX MNXR37169.
- KDO(2)-lipid IV(A) with laurate + Myristoyl-ACP (n-C14:0ACP) => acyl carrier protein + KDO(2)-lipid (A) in the cytosol. Endotoxin Synthesis (myristoyl transferase) (EC 2.3.1.-), no gene assigned. MetaNetX MNXR26675.
- ADP-L-glycero-D-manno-heptose + KDO(2)-lipid (A) => ADP + H+ + heptosyl-kdo2-lipidA in the cytosol. heptosyltransferase I (LPS core synthesis) (EC 2.4.1.-), no gene assigned. MetaNetX MNXR2941.
- ADP-L-glycero-D-manno-heptose + heptosyl-kdo2-lipidA => ADP + H+ + heptosyl-heptosyl-kdo2-lipidA in the cytosol. heptosyltransferase II (LPS core synthesis) (EC 2.4.1.-), no gene assigned. MetaNetX MNXR2942.
- ATP + heptosyl-heptosyl-kdo2-lipidA => ADP + H+ + phospho-heptosyl-heptosyl-kdo2-lipidA in the cytosol. LPS heptose kinase I (LPS core synthesis) (EC 2.7.1.166), no gene assigned. MetaNetX MNXR69227.
- ADP-L-glycero-D-manno-heptose + phospho-heptosyl-heptosyl-kdo2-lipidA => ADP + H+ + heptosyl-phospho-heptosyl-heptosyl-kdo2-lipidA in the cytosol. heptosyltransferase III (LPS core synthesis) (EC 2.4.1.-), no gene assigned. MetaNetX MNXR83108.
- ATP + heptosyl-phospho-heptosyl-heptosyl-kdo2-lipidA => ADP + H+ + phospho-heptosyl-phospho-heptosyl-heptosyl-kdo2-lipidA in the cytosol. LPS heptose kinase II (LPS core synthesis) (EC 2.7.1.167), no gene assigned. MetaNetX MNXR69228.
- CMP-3-deoxy-D-manno-octulosonate + phospho-heptosyl-phospho-heptosyl-heptosyl-kdo2-lipidA => CMP + H+ + kdo-phospho-heptosyl-phospho-heptosyl-heptosyl-kdo2-lipidA in the cytosol. 3-deoxy-D-manno-octulosonic acid transferase III (LPS core biosynthesis) (EC 2.4.99.12), no gene assigned. MetaNetX MNXR69478.
- dTDP-L-rhamnose + kdo-phospho-heptosyl-phospho-heptosyl-heptosyl-kdo2-lipidA => dTDP + H+ + inner core oligosaccharide lipid A (E coli) in the cytosol. rhamnosyltransferase I (LPS core biosynthesis) (EC 2.4.1.-), no gene assigned. MetaNetX MNXR94267.
- inner core oligosaccharide lipid A (E coli) + UDPglucose => glucosyl-inner core oligosaccharide lipid A + H+ + UDP in the cytosol. glucosyltransferase I (LPS core synthesis) (EC 2.4.1.-), no gene assigned. MetaNetX MNXR94192.
- glucosyl-inner core oligosaccharide lipid A + UDPglucose => galactosyl-glucosyl-inner core oligosaccharide lipid A + H+ + UDP in the cytosol. galactosyltransferase I (LPS core synthesis) (EC 2.4.1.-), no gene assigned. MetaNetX MNXR69104.
- galactosyl-glucosyl-inner core oligosaccharide lipid A + UDPglucose => glucosyl-galactosyl-glucosyl-inner core oligosaccharide lipid A + H+ + UDP in the cytosol. glucosyltransferase II (LPS core synthesis) (EC 2.4.1.-), no gene assigned. MetaNetX MNXR69158.
- glucosyl-galactosyl-glucosyl-inner core oligosaccharide lipid A + UDPglucose => glucosyl-glucosyl-galactosyl-glucosyl-inner core oligosaccharide lipid A + H+ + UDP in the cytosol. glucosyltransferase III (LPS core synthesis) (EC 2.4.1.-), no gene assigned. MetaNetX MNXR69159.
- ADP-L-glycero-D-manno-heptose + glucosyl-glucosyl-galactosyl-glucosyl-inner core oligosaccharide lipid A => ADP + core oligosaccharide lipid A + H+ in the cytosol. heptosyltransferase IV (LPS core synthesis) (EC 2.4.1.56), no gene assigned. MetaNetX MNXR83109.
- CMP-3-deoxy-D-manno-octulosonate + 2,3,23-Tetrakis(beta-hydroxymyristoyl)-D-glucosaminyl-1,6-beta-D-glucosamine 1,4-bisphosphate => CMP + H+ + KDO-lipid IV(A) in the cytosol. 3-deoxy-D-manno-octulosonic acid transferase (EC 2.4.99.12), no gene assigned. MetaNetX MNXR3619.
- Sedoheptulose 7-phosphate <=> D-Glycero-D-manno-heptose 7-phosphate in the cytosol. sedoheptulose 7-phosphate isomerase (reversible) (EC 5.3.1.-), no gene assigned. MetaNetX MNXR19002.
- ATP + D-Glycero-D-manno-heptose 7-phosphate => ADP + D-Glycero-D-manno-heptose 1,7-bisphosphate + H+ in the cytosol. D-glycero-D-manno-heptose 7-phosphate kinase (EC 2.7.1.167, 2.7.7.70), no gene assigned. MetaNetX MNXR58824.
- D-Glycero-D-manno-heptose 1,7-bisphosphate + H2O => D-Glycero-D-manno-heptose 1-phosphate + phosphate in the cytosol. D-glycero-D-manno-heptose 1,7-bisphosphate phosphatase (EC 3.1.3.82, 3.1.3.83), no gene assigned. MetaNetX MNXR2786.
- ATP + D-Glycero-D-manno-heptose 1-phosphate + H+ => ADP-D-glycero-D-manno-heptose + Diphosphate in the cytosol. D-glycero-D-manno-hepose 1-phosphate adenyltransferase (EC 2.7.1.167, 2.7.7.70), no gene assigned. MetaNetX MNXR74523.
- ADP-D-glycero-D-manno-heptose => ADP-L-glycero-D-manno-heptose in the cytosol. ADP-D-glycero-D-manno-heptose epimerase (EC 5.1.3.20), no gene assigned. MetaNetX MNXR74422.
- dTDP-4-dehydro-6-deoxy-L-mannose(2-) + H+ + NADPH <=> dTDP-L-rhamnose + NADP+ in the cytosol. dTDP-4-dehydrorhamnose reductase, reversible (EC 1.1.1.133), no gene assigned. MetaNetX MNXR69950.
- H2O + UDP-3-O-(3-hydroxytetradecanoyl)-N-acetylglucosamine => Acetate + UDP-3-O-(3-hydroxytetradecanoyl)-D-glucosamine in the cytosol. UDP-3-O-acetylglucosamine deacetylase (EC 3.5.1.108), encoded by Acinetobacter_pittii_IEC338SC__.RAST.CDS.149. MetaNetX MNXR56025.
- (R)-3-Hydroxytetradecanoyl-[acyl-carrier protein] + UDP-3-O-(3-hydroxytetradecanoyl)-D-glucosamine => acyl carrier protein + H+ + UDP-2,3-bis(3-hydroxytetradecanoyl)glucosamine in the cytosol. UDP-3-O-(3-hydroxymyristoyl)glucosamine acyltransferase (EC 2.3.1.191), encoded by Acinetobacter_pittii_IEC338SC__.RAST.CDS.2570. MetaNetX MNXR38093.
- 2,3-Bis(3-hydroxytetradecanoyl)-beta-D-glucosaminyl 1-phosphate + UDP-2,3-bis(3-hydroxytetradecanoyl)glucosamine => H+ + Lipid A Disaccharide + UDP in the cytosol. Lipid A disaccaride synthase (EC 2.4.1.182), encoded by Acinetobacter_pittii_IEC338SC__.RAST.CDS.2166. MetaNetX MNXR55674.
- ATP + Lipid A Disaccharide => ADP + H+ + 2,3,23-Tetrakis(beta-hydroxymyristoyl)-D-glucosaminyl-1,6-beta-D-glucosamine 1,4-bisphosphate in the cytosol. Tetraacyldisaccharide 4kinase (EC 2.7.1.130), encoded by Acinetobacter_pittii_IEC338SC__.RAST.CDS.2087. MetaNetX MNXR5010.
- H2O + UDP-2,3-bis(3-hydroxytetradecanoyl)glucosamine => 2 H+ + 2,3-Bis(3-hydroxytetradecanoyl)-beta-D-glucosaminyl 1-phosphate + UMP in the cytosol. UDP-sugar hydrolase (EC 3.6.1.45), encoded by Acinetobacter_pittii_IEC338SC__.RAST.CDS.2782. MetaNetX MNXR5314.

Subsystem: Lipopolysaccharide biosynthesis